Organism: Gossypium hirsutum
Source: MapMan bin assignment (PLAZA 5.0)

Translocator (6):
Gohir.A05G306400, Gohir.A10G028000, Gohir.D09G073300, Gohir.D10G028400, Gohir.D05G306400, Gohir.A09G073600

MapMan bin: Carbohydrate metabolism > sucrose metabolism > triose-phosphate translocation
Identifier: 3.1.1
Parent bin: Carbohydrate metabolism > sucrose metabolism
Child terms with annotated genes: Carbohydrate metabolism > sucrose metabolism > triose-phosphate translocation > triose phosphate:phosphate translocator (6)
